Organism: Panthera leo. Proteins placed by automatic annotation (unreviewed entries).

Sub-pathway: L-cysteine from L-homocysteine and L-serine
Step 1 of 2: cystathionine beta-synthase (EC 4.2.1.22). Genes: ENSPLOG00000016524.1 (A0A8C8XNS5)
  L-homocysteine + L-serine = L,L-cystathionine + H2O [RHEA:10112]
Step 2 of 2: cystathionine gamma-lyase (EC 4.4.1.1); homocysteine desulfhydrase (EC 4.4.1.2). Genes: CTH (A0A8C8X3A6)
  L,L-cystathionine + H2O = 2-oxobutanoate + L-cysteine + NH4(+) [RHEA:14005]
  L-homoserine = 2-oxobutanoate + NH4(+) [RHEA:24923]
  L-homocysteine + H2O = 2-oxobutanoate + hydrogen sulfide + NH4(+) + H(+) [RHEA:14501]
  L-cysteine + H2O = hydrogen sulfide + pyruvate + NH4(+) + H(+) [RHEA:24931]
  L-selenocystathionine + H2O = L-selenocysteine + 2-oxobutanoate + NH4(+) [RHEA:31151]
Step 2 of 2: cystathionine gamma-lyase (EC 4.4.1.1); homocysteine desulfhydrase (EC 4.4.1.2). Genes: CTH (A0A8C8X882)
  L,L-cystathionine + H2O = 2-oxobutanoate + L-cysteine + NH4(+) [RHEA:14005]
  L-homoserine = 2-oxobutanoate + NH4(+) [RHEA:24923]
  L-cysteine + H2O = hydrogen sulfide + pyruvate + NH4(+) + H(+) [RHEA:24931]
  L-homocysteine + H2O = 2-oxobutanoate + hydrogen sulfide + NH4(+) + H(+) [RHEA:14501]
  L-selenocystathionine + H2O = L-selenocysteine + 2-oxobutanoate + NH4(+) [RHEA:31151]

Pathway: L-cysteine biosynthesis (amino-acid biosynthesis) in Panthera leo.
